# MAPK signaling pathway - plant - Oryza brachyantha (malo sina)
KEGG pathway obr04016
Organism: Oryza brachyantha (malo sina) (Eukaryotes > Plants > Monocots > Grass family)
Projected from a reference pathway through KEGG orthologs, so not all of it need apply to this organism.
Class: Environmental Information Processing > Signal transduction

Interactions and regulation (reference wiring, genes placed by orthology)
  102718082 [FLS2] indirectly activates 102701805 [MEKK1].
  102701805 [MEKK1] activates 102719023 [MKK2] by phosphorylation.
  102719023 [MKK2] activates 102716799 [MPK4] by phosphorylation.
  102716799 [MPK4] activates 102709301 [MKS1]/121053568 [MKS1]/121054269 [MKS1] by phosphorylation.
  102709301 [MKS1]/121053568 [MKS1]/121054269 [MKS1] activates 102712589 [WRKY33]/102703687 [WRKY33].
  The complex of 102701805 [MEKK1] + 102718082 [FLS2] indirectly activates 102701805 [MEKK1].
  102702825 [MKK4_5]/102703502 [MKK4_5] activates 102701805 [MEKK1] and 102702542 [MPK3]/102707778 [MPK6] by phosphorylation.
  102702542 [MPK3]/102707778 [MPK6] activates 102715064 [VIP1]/102708763 [VIP1] and 102709919 [ACS1_2_6] by phosphorylation.
  102702542 [MPK3]/102707778 [MPK6] indirectly activates 102722775 [WRKY22]/102715801 [WRKY22].
  102715064 [VIP1]/102708763 [VIP1] induces expression of 102701587 [PR1] group (102701587 [PR1], 102701842 [PR1], 102700634 [PR1], 102700162 [PR1], 102701008 [PR1], 102701562 [PR1], 102700353 [PR1], 102700072 [PR1], 102699796 [PR1], 102701282 [PR1], 102708832 [PR1]).
  102701797 [OXI1]/102708147 [OXI1] indirectly activates 102715036 [ndk]/102713577 [ndk]/102715809 [ndk], 102702542 [MPK3]/102707778 [MPK6] and 102715142 [ANP1].
  102715142 [ANP1] activates 102702825 [MKK4_5]/102703502 [MKK4_5] by phosphorylation.
  102715036 [ndk]/102713577 [ndk]/102715809 [ndk] activates 102702542 [MPK3]/102707778 [MPK6] by phosphorylation.
  102702193 [TMEM222]/102714274 [TMEM222]/102709505 [TMEM222] activates 102701708 [ETR] group (102701708 [ETR], 102722213 [ETR], 102718646 [ETR], 102702862 [ETR], 121053538 [ETR]).
  102701708 [ETR] group activates 102705886 [CTR1]/102716348 [CTR1].
  102705886 [CTR1]/102716348 [CTR1] indirectly inhibits 102699762 [EIN2]/102710509 [EIN2].
  102719872 [MKK3] activates 102704530 [MPK1_2]/102710755 [MPK1_2] by phosphorylation.
  102704530 [MPK1_2]/102710755 [MPK1_2] indirectly induces expression of 102701587 [PR1] group.
  102719872 [MKK3] activates 102707778 [MPK6] by phosphorylation.
  102707778 [MPK6] inhibits 102705106 [MYC2] by phosphorylation.
  102705106 [MYC2] represses expression of 102708623 [CHIB] group (102708623 [CHIB], 102708900 [CHIB], 102709180 [CHIB], 102720913 [CHIB], 102699795 [CHIB]).
  102718537 [XRN4] indirectly inhibits 102713831 [EBF1_2]/102721992 [EBF1_2].
  102713831 [EBF1_2]/102721992 [EBF1_2] inhibits 102710562 [EIN3] group (102710562 [EIN3], 102713994 [EIN3], 102712377 [EIN3], 107304020 [EIN3], 102711094 [EIN3], 102708823 [EIN3]) by ubiquitination.
  102710562 [EIN3] group induces expression of 102717788 [ERF1]/102721109 [ERF1].
  102717788 [ERF1]/102721109 [ERF1] induces expression of 102708623 [CHIB] group.
  102702542 [MPK3]/102707778 [MPK6] activates 102710562 [EIN3] group by phosphorylation.
  102717973 [PYL] group (102717973 [PYL], 102713160 [PYL], 102700868 [PYL], 102702472 [PYL], 102699417 [PYL], 102721740 [PYL], 102704280 [PYL], 121053612 [PYL], 121054473 [PYL], 121056239 [PYL]) inhibits 102705972 [PP2C] group (102705972 [PP2C], 102715363 [PP2C], 102713703 [PP2C], 102707076 [PP2C], 102707010 [PP2C], 102710788 [PP2C], 102706942 [PP2C], 102699866 [PP2C], 102713020 [PP2C], 102713368 [PP2C]).
  102705972 [PP2C] group inhibits 102713325 [SNRK2] group (102713325 [SNRK2], 102708197 [SNRK2], 102710002 [SNRK2], 102718835 [SNRK2], 102700420 [SNRK2], 102712983 [SNRK2], 102709272 [SNRK2], 102716513 [SNRK2], 102714956 [SNRK2], 102710831 [SNRK2]) by dephosphorylation.
  102713325 [SNRK2] group indirectly activates 102708675 [MAPKKK17_18]/102708397 [MAPKKK17_18]/102716975 [MAPKKK17_18].
  102708675 [MAPKKK17_18]/102708397 [MAPKKK17_18]/102716975 [MAPKKK17_18] activates 102719872 [MKK3].
  102719023 [MKK2] activates 102716799 [MPK4]/102707778 [MPK6] by phosphorylation.
  102702715 [RBOH] group (102702715 [RBOH], 102718495 [RBOH], 102715581 [RBOH], 102721506 [RBOH], 102713933 [RBOH], 102720075 [RBOH], 102709038 [RBOH]) indirectly induces expression of 102701797 [OXI1]/102708147 [OXI1].
  121054216 [EPF1_2] activates 102705924 [ER]/102709377 [ER]/102719363 [ER].
  102705924 [ER]/102709377 [ER]/102719363 [ER] activates 102719375 [YDA]/102703369 [YDA].
  102719375 [YDA]/102703369 [YDA] activates 102702825 [MKK4_5]/102703502 [MKK4_5] by phosphorylation.
  102702542 [MPK3]/102707778 [MPK6] inhibits 102722970 [SPCH]/121053662 [SPCH] by phosphorylation.

Genes
  102718082: LRR receptor-like serine/threonine-protein kinase FLS2 [K13420; EC 2.7.11.1]
  102701805: mitogen-activated protein kinase kinase kinase 1-like [K13414; EC 2.7.11.25]
  102719023: mitogen-activated protein kinase kinase 2 isoform X1 [K20603; EC 2.7.12.2]
  102716799: mitogen-activated protein kinase 2 [K20600; EC 2.7.11.24]
  102709301: protein MKS1-like [K20725]
  121053568: protein MKS1-like [K20725]
  121054269: uncharacterized protein LOC121054269 [K20725]
  102712589: WRKY transcription factor WRKY24 [K13424]
  102703687: probable WRKY transcription factor 26 [K13424]
  102702825: mitogen-activated protein kinase kinase 5-like [K13413; EC 2.7.12.2]
  102703502: mitogen-activated protein kinase kinase 5-like [K13413; EC 2.7.12.2]
  102702542: mitogen-activated protein kinase 5 [K20536; EC 2.7.11.24]
  102707778: mitogen-activated protein kinase 1 [K14512; EC 2.7.11.24]
  102715064: transcription factor VIP1-like [K20557]
  102708763: transcription factor VIP1-like [K20557]
  102701587: pathogenesis-related protein PRB1-2-like [K13449]
  102701842: pathogenesis-related protein PRB1-3-like [K13449]
  102700634: pathogenesis-related protein 1-like [K13449]
  102700162: pathogenesis-related protein 1-like [K13449]
  102701008: pathogenesis-related protein 1-like [K13449]
  102701562: pathogenesis-related protein PRB1-2-like [K13449]
  102700353: pathogenesis-related protein PRB1-3-like [K13449]
  102700072: pathogenesis-related protein 1-like [K13449]
  102699796: pathogenesis-related protein 1-like [K13449]
  102701282: pathogenesis-related protein PRB1-2-like [K13449]
  102708832: pathogenesis-related protein PRB1-2-like [K13449]
  102722775: WRKY transcription factor 22-like [K13425]
  102715801: WRKY transcription factor 22-like [K13425]
  102709919: 1-aminocyclopropane-1-carboxylate synthase-like [K20772; EC 4.4.1.14]
  102701797: serine/threonine-protein kinase OXI1-like [K20714; EC 2.7.11.1]
  102708147: serine/threonine-protein kinase OXI1-like [K20714; EC 2.7.11.1]
  102715036: nucleoside diphosphate kinase 1 [K00940; EC 2.7.4.6]
  102713577: nucleoside diphosphate kinase 1 [K00940; EC 2.7.4.6]
  102715809: nucleoside diphosphate kinase 2, chloroplastic [K00940; EC 2.7.4.6]
  102715142: mitogen-activated protein kinase kinase kinase NPK1-like [K20606; EC 2.7.11.25]
  102719872: mitogen-activated protein kinase kinase 3 isoform X1 [K20607; EC 2.7.12.2]
  102704530: mitogen-activated protein kinase 4 [K20535; EC 2.7.11.24]
  102710755: mitogen-activated protein kinase 3 [K20535; EC 2.7.11.24]
  102701708: probable ethylene response sensor 1 [K14509; EC 2.7.13.-]
  102722213: probable ethylene response sensor 2 [K14509; EC 2.7.13.-]
  102718646: ethylene receptor 2 [K14509; EC 2.7.13.-]
  102702862: ethylene receptor 4-like [K14509; EC 2.7.13.-]
  121053538: ethylene receptor 3 isoform X1 [K14509; EC 2.7.13.-]
  102705886: serine/threonine-protein kinase CTR1-like [K14510; EC 2.7.11.1]
  102716348: serine/threonine-protein kinase CTR1-like [K14510; EC 2.7.11.1]
  102702193: protein REVERSION-TO-ETHYLENE SENSITIVITY1-like [K20726]
  102714274: protein RTE1-HOMOLOG [K20726]
  102709505: protein REVERSION-TO-ETHYLENE SENSITIVITY1-like [K20726]
  102703276: copper-transporting ATPase HMA4 [K17686; EC 7.2.2.8]
  102719838: cation-transporting ATPase HMA5-like [K17686; EC 7.2.2.8]
  102703046: cation-transporting ATPase HMA5 [K17686; EC 7.2.2.8]
  102705621: copper-transporting ATPase HMA5 isoform X1 [K17686; EC 7.2.2.8]
  102705459: copper-transporting ATPase PAA1, chloroplastic isoform X2 [K17686; EC 7.2.2.8]
  102702833: copper-transporting ATPase PAA2, chloroplastic [K17686; EC 7.2.2.8]
  102710562: putative ETHYLENE INSENSITIVE 3-like 4 protein [K14514]
  102713994: protein ETHYLENE-INSENSITIVE 3-like 1a [K14514]
  102712377: protein ETHYLENE-INSENSITIVE 3-like 2 [K14514]
  107304020: protein ETHYLENE-INSENSITIVE 3-like 2 [K14514]
  102711094: ETHYLENE INSENSITIVE 3-like 3 protein [K14514]
  102708823: ETHYLENE INSENSITIVE 3-like 3 protein isoform X1 [K14514]
  102699762: protein ETHYLENE-INSENSITIVE 2-like isoform X1 [K14513]
  102710509: protein ETHYLENE-INSENSITIVE 2 [K14513]
  102713831: EIN3-binding F-box protein 1-like [K14515]
  102721992: EIN3-binding F-box protein 1 [K14515]
  102718537: 5'-3' exoribonuclease 4-like [K20553; EC 3.1.13.-]
  102717788: ethylene-response factor C3-like [K14516]
  102721109: ethylene-response factor C3-like [K14516]
  102708623: chitinase 2 [K20547; EC 3.2.1.14]
  102708900: chitinase 9 [K20547; EC 3.2.1.14]
  102709180: chitinase 7-like [K20547; EC 3.2.1.14]
  102720913: chitinase 8 [K20547; EC 3.2.1.14]
  102699795: chitinase 1 [K20547; EC 3.2.1.14]
  102705106: transcription factor MYC2 [K13422]
  102717973: abscisic acid receptor PYL4-like [K14496]
  102713160: abscisic acid receptor PYL3 [K14496]
  102700868: abscisic acid receptor PYL3-like [K14496]
  102702472: abscisic acid receptor PYL5 [K14496]
  102699417: abscisic acid receptor PYL3-like [K14496]
  102721740: abscisic acid receptor PYL9 [K14496]
  102704280: abscisic acid receptor PYL10-like [K14496]
  121053612: abscisic acid receptor PYL9 [K14496]
  121054473: abscisic acid receptor PYL4-like [K14496]
  121056239: abscisic acid receptor PYL4-like [K14496]
  102705972: probable protein phosphatase 2C 8 [K14497; EC 3.1.3.16]
  102715363: protein phosphatase 2C 50-like isoform X1 [K14497; EC 3.1.3.16]
  102713703: probable protein phosphatase 2C 6 isoform X1 [K14497; EC 3.1.3.16]
  102707076: probable protein phosphatase 2C 9 [K14497; EC 3.1.3.16]
  102707010: probable protein phosphatase 2C 30 [K14497; EC 3.1.3.16]
  102710788: probable protein phosphatase 2C 49 [K14497; EC 3.1.3.16]
  102706942: protein phosphatase 2C 51-like [K14497; EC 3.1.3.16]
  102699866: protein phosphatase 2C 53 [K14497; EC 3.1.3.16]
  102713020: probable protein phosphatase 2C 68 [K14497; EC 3.1.3.16]
  102713368: protein phosphatase 2C 50 [K14497; EC 3.1.3.16]
  102713325: serine/threonine-protein kinase SAPK6 [K14498; EC 2.7.11.1]
  102708197: serine/threonine-protein kinase SAPK4 [K14498; EC 2.7.11.1]
  102710002: serine/threonine-protein kinase SAPK1 [K14498; EC 2.7.11.1]
  102718835: serine/threonine-protein kinase SAPK4-like [K14498; EC 2.7.11.1]
  102700420: serine/threonine-protein kinase SAPK8 [K14498; EC 2.7.11.1]
  102712983: serine/threonine-protein kinase SAPK7 [K14498; EC 2.7.11.1]
  102709272: serine/threonine-protein kinase SAPK5 [K14498; EC 2.7.11.1]
  102716513: serine/threonine-protein kinase SAPK2 [K14498; EC 2.7.11.1]
  102714956: serine/threonine-protein kinase SAPK3 [K14498; EC 2.7.11.1]
  102710831: serine/threonine-protein kinase SAPK9 [K14498; EC 2.7.11.1]
  102708675: mitogen-activated protein kinase kinase kinase 17-like [K20716]
  102708397: mitogen-activated protein kinase kinase kinase 17-like [K20716]
  102716975: mitogen-activated protein kinase kinase kinase 17-like [K20716]
  102705782: catalase isozyme A [K03781; EC 1.11.1.6]
  102706541: catalase isozyme C [K03781; EC 1.11.1.6]
  102703875: catalase isozyme B [K03781; EC 1.11.1.6]
  102719717: calmodulin-like protein 1 [K02183]
  102705294: calmodulin-1 [K02183]
  102709348: calmodulin-1 [K02183]
  102713724: calmodulin-like protein 4 [K02183]
  102707316: probable calcium-binding protein CML9 isoform X1 [K02183]
  102710699: calmodulin-2 [K02183]
  102702735: calcium-binding protein CP1 [K02183]
  102711102: putative calmodulin-like protein 2 [K02183]
  102712206: putative calmodulin-like protein 6 [K02183]
  102719054: probable calcium-binding protein CML46 [K02183]
  102717851: putative calmodulin-like protein 2 isoform X2 [K02183]
  102702715: respiratory burst oxidase homolog protein A-like [K13447; EC 1.6.3.-, 1.11.1.-]
  102718495: respiratory burst oxidase homolog protein B isoform X2 [K13447; EC 1.6.3.-, 1.11.1.-]
  102715581: respiratory burst oxidase homolog protein A-like [K13447; EC 1.6.3.-, 1.11.1.-]
  102721506: respiratory burst oxidase homolog protein B-like [K13447; EC 1.6.3.-, 1.11.1.-]
  102713933: respiratory burst oxidase homolog protein E [K13447; EC 1.6.3.-, 1.11.1.-]
  102720075: respiratory burst oxidase homolog protein E-like [K13447; EC 1.6.3.-, 1.11.1.-]
  102709038: respiratory burst oxidase homolog protein B [K13447; EC 1.6.3.-, 1.11.1.-]
  121054216: protein EPIDERMAL PATTERNING FACTOR 2-like [K20729]
  102705924: LRR receptor-like serine/threonine-protein kinase SIK1 [K20718; EC 2.7.11.1]
  102709377: LRR receptor-like serine/threonine-protein kinase ER1 [K20718; EC 2.7.11.1]
  102719363: LRR receptor-like serine/threonine-protein kinase ER2 isoform X1 [K20718; EC 2.7.11.1]
  102719375: mitogen-activated protein kinase kinase kinase YODA-like [K20717; EC 2.7.11.25]
  102703369: mitogen-activated protein kinase kinase kinase YODA-like [K20717; EC 2.7.11.25]
  102722970: transcription factor SPEECHLESS-like [K20558]
  121053662: transcription factor SPEECHLESS-like [K20558]
